Gut microbiome atlas model msp_1819, a genome-scale metabolic model of unclassified Lachnospiraceae (metagenomic species pangenome msp_1819): subsystems with one or two reactions
The model file names no subsystems; reactions are grouped by the subsystem or pathway that their identifiers have in BiGG, VMH, KEGG or MetaCyc, so a group may be only a fragment of its pathway.

(aminomethyl)phosphonate degradation
1. Pyrophosphate phosphohydrolase (rxn00001), EC 3.6.1.1
   H2O + PPi => 2 Phosphate + 2 H+  (cytosol)

pyruvate fermentation to acetate and lactate I
1. pyruvate:NAD+ 2-oxidoreductase (CoA-acetylating) (rxn00154), EC 1.2.4.1, 1.8.1.4, 2.3.1.12, 1.2.1.51
   NAD + CoA + Pyruvate => NADH + CO2 + Acetyl-CoA  (cytosol)

Taurine and hypotaurine metabolism
1. Acetyl-CoA:orthophosphate acetyltransferase (rxn00173), EC 2.3.1.8
   Phosphate + Acetyl-CoA + H+ <=> CoA + Acetylphosphate  (cytosol)
2. ATP:acetate phosphotransferase (rxn00225), EC 2.7.2.1, 2.7.2.15
   ADP + Acetylphosphate => ATP + Acetate + H+  (cytosol)

superoxide radicals degradation
1. Superoxide:superoxide oxidoreductase (rxn00206), EC 1.15.1.1
   2 O2- => O2 + H2O2  (cytosol)

glucose and glucose-1-phosphate degradation
1. D-Glucose-1-phosphate phosphohydrolase (rxn00221), EC 3.1.3.10
   H2O + Glucose-1-phosphate => Phosphate + D-Glucose + H+  (cytosol)

Synthesis and degradation of ketone bodies
1. (S)-3-Hydroxy-3-methylglutaryl-CoA acetoacetate-lyase (rxn00991), EC 4.1.3.4
   HMG-CoA <=> Acetyl-CoA + Acetoacetate  (cytosol)
2. Succinyl-CoA:3-oxo-acid CoA-transferase (rxn00290), EC 2.8.3.5
   Succinyl-CoA + Acetoacetate <=> Succinate + Acetoacetyl-CoA  (cytosol)

superpathway of chorismate metabolism
1. GTP 7,8-8,9-dihydrolase (rxn00299), EC 3.5.4.16
   H2O + GTP => Formate + H+ + 7,8-Dihydroneopterin 3'-triphosphate  (cytosol)

Sulfur metabolism
1. 3'-Phospho-5'-adenylyl sulfate 3'(2')-phosphohydrolase (rxn00360), EC 3.1.3.7
   H2O + 3-phosphoadenylylsulfate => Phosphate + H+ + APS  (cytosol)
2. Sulfur:oxygen oxidoreductase (rxn00565), EC 1.13.11.18
   H2O + O2 + S => H+ + Sulfite  (cytosol)

S-methyl-5-thio-alpha-D-ribose 1-phosphate degradation II
1. O-Acetyl-L-homoserine acetate-lyase (adding methanethiol) (rxn00453), EC 2.5.1.49, 4.2.99.10
   MTTL + O-Acetyl-L-homoserine => Acetate + L-Methionine + H+  (cytosol)

Phosphonate and phosphinate metabolism
1. Phosphoenolpyruvate 2,3-phosphonomutase (rxn00462), EC 5.4.2.9
   Phosphoenolpyruvate => H+ + 3-Phosphonopyruvate  (cytosol)
2. (2-Aminoethyl)phosphonate:pyruvate aminotransferase (rxn02900), EC 2.6.1.37
   Pyruvate + Ciliatine <=> L-Alanine + Phosphonoacetaldehyde  (cytosol)

guaiacol biosynthesis
1. S-Adenosyl-L-methionine:catechol O-methyltransferase (rxn00596), EC 2.1.1.6
   S-Adenosyl-L-methionine + Catechol => S-Adenosyl-homocysteine + H+ + Guaiacol  (cytosol)

Carbon fixation in photosynthetic organisms
1. D-Fructose 6-phosphate:D-glyceraldehyde-3-phosphate glycolaldehyde (rxn00785), EC 2.2.1.1
   D-fructose-6-phosphate + Glyceraldehyde3-phosphate <=> D-Xylulose5-phosphate + D-Erythrose4-phosphate  (cytosol)
2. Sedoheptulose 1,7-bisphosphate D-glyceraldehyde-3-phosphate-lyase (rxn01334), EC 4.1.2.13
   Sedoheptulose 1,7-bisphosphate <=> Glycerone-phosphate + D-Erythrose4-phosphate  (cytosol)

Biotin metabolism
1. Biotin:CoA ligase (AMP-forming) (rxn00792), EC 6.2.1.11, 6.3.4.9, 6.3.4.10, 6.3.4.11, 6.3.4.15
   PPi + Biotinyl-5-AMP => ATP + H+ + BIOT  (cytosol)
2. Biotinyl-5'-AMP:apo-[carboxylase] ligase (AMP-forming) (rxn06864), EC 6.3.4.9, 6.3.4.10, 6.3.4.11, 6.3.4.15
   Biotinyl-5-AMP + Apo-[carboxylase] => AMP + Holo-[carboxylase]  (cytosol)

Fatty acid elongation
1. Acetyl-CoA:acetyl-CoA C-acetyltransferase (rxn00874), EC 2.3.1.9, 2.3.1.16
   CoA + 3-Oxohexanoyl-CoA => Acetyl-CoA + Butyryl-CoA  (cytosol)
2. Palmitoyl-CoA hydrolase (rxn00943), EC 3.1.2.2, 3.1.2.22
   H2O + Palmitoyl-CoA => CoA + H+ + Palmitate  (cytosol)

Inositol phosphate metabolism
1. myo-Inositol 1-phosphate phosphahydrolase (rxn00881), EC 3.1.3.25
   H2O + Inositol 1-phosphate => Phosphate + H+ + L-Inositol  (cytosol)
2. myo-Inositol 4-phosphate phosphahydrolase (rxn00882), EC 3.1.3.25
   H2O + Inositol 4-phosphate => Phosphate + H+ + L-Inositol  (cytosol)

Toluene degradation
1. 4-hydroxybenzaldehyde:NAD+ oxidoreductase (rxn00957), EC 1.2.1.28, 1.2.1.64, 1.2.1.67
   H2O + NAD + p-Hydroxybenzaldehyde => NADH + 2 H+ + 4-Hydroxybenzoate  (cytosol)

Aminobenzoate degradation
1. Benzoyl phosphate phosphohydrolase (rxn01034), EC 3.6.1.7
   H2O + Benzoyl phosphate => Phosphate + 2 H+ + Benzoate  (cytosol)
2. Nitrile aminohydrolase (rxn03870), EC 3.5.5.1
   2 H2O + Cyanobenzene <=> NH3 + Benzoate  (cytosol)

succinoglycan biosynthesis
1. UDP galactose:undecaprenyl-phosphate galactose phosphotransferase (rxn01119), EC 2.7.8.6
   UDP-galactose + Undecaprenylphosphate <=> UMP + alpha-D-Galactosyl-diphosphoundecaprenol  (cytosol)

L-idonate degradation
1. D-Gluconate:NAD+ 5-oxidoreductase (rxn01276), EC 1.1.1.69
   NADH + H+ + 5-Dehydrogluconate => NAD + GLCN  (cytosol)
2. D-Gluconate:NADP+ 5-oxidoreductase (rxn01278), EC 1.1.1.69
   NADPH + H+ + 5-Dehydrogluconate => NADP + GLCN  (cytosol)

sedoheptulose bisphosphate bypass
1. ATP:Sedoheptulose 7-phosphate 1-phosphotransferase (rxn01343), EC 2.7.1.11
   ATP + Sedoheptulose7-phosphate => ADP + Sedoheptulose 1,7-bisphosphate  (cytosol)

L-lysine biosynthesis I
1. L-Aspartate-4-semialdehyde hydro-lyase (adding pyruvate and (rxn01644), EC 4.2.1.52
   Pyruvate + L-Aspartate4-semialdehyde => 2 H2O + H+ + Dihydrodipicolinate  (cytosol)

glycocholate metabolism (bacteria)
1. 3alpha,7alpha,12alpha-Trihydroxy-5beta-cholanate:NAD+ (rxn02012), EC 1.1.1.159
   NADH + H+ + 3alpha,12alpha-Dihydroxy-7-oxo-5beta-cholanate => NAD + Cholate  (cytosol)

Ascorbate and aldarate metabolism
1. D-Glucuronolactone:NAD+ oxidoreductase (rxn02122), EC 1.2.1.3
   2 H2O + NAD + Glucurone => NADH + 3 H+ + D-Glucarate  (cytosol)
2. rxn07489, EC 3.1.3.-
   H2O + L-Galactose 1-phosphate => Phosphate + H+ + L-Galactose  (cytosol)

methylglyoxal degradation VI
1. (R)-Propane-1,2-diol:NAD+ oxidoreductase (rxn02209), EC 1.1.1.77
   NADH + H+ + D-Lactaldehyde => NAD + (R)-1,2-Propanediol  (cytosol)

superpathway of seleno-compound metabolism
1. O3-Acetyl-L-serine acetate-lyase (adding hydrogen sulfide) (rxn02571), EC 2.5.1.47
   O-Acetyl-L-serine + Selenide <=> Acetate + H+ + Selenocysteine  (cytosol)

Caprolactam degradation
1. epsilon-Caprolactone lactonohydrolase (rxn02663), EC 3.1.1.17
   H2O + 2-Oxepanone => H+ + 6-Hydroxyhexanoate  (cytosol)

enterobacterial common antigen biosynthesis
1. dTDP-4-amino-4,6-dideoxy-D-galactose:2-oxoglutarate aminotransferase (rxn03066), EC 2.6.1.59, 2.6.1.33
   2-Oxoglutarate + dTDP-4-amino-4,6-dideoxy-D-galactose => L-Glutamate + dTDP-4-oxo-6-deoxy-D-glucose  (cytosol)
2. UDP-N-acetylglucosamine:undecaprenylphosphate N-acetylglucosamine -1-phosphate transferase (rxn08040), EC 2.7.8.33
   UDP-N-acetylglucosamine + Undecaprenylphosphate <=> UMP + Undecaprenyl diphospho N-acetyl-glucosamine  (cytosol)

Steroid hormone biosynthesis
1. rxn03258, EC 2.1.1.6
   S-Adenosyl-L-methionine + 2-Hydroxyestrone => S-Adenosyl-homocysteine + H+ + 2-Methoxyestrone  (cytosol)
2. rxn03260, EC 2.1.1.-
   S-Adenosyl-L-methionine + 2-OH-Estradiol => S-Adenosyl-homocysteine + H+ + 2-Methoxyestradiol-17beta  (cytosol)

lactose degradation II
1. 3-Ketolactose galactohydrolase (rxn03273), EC 3.2.1.23
   H2O + 3-Ketolactose => beta-D-Glucose + 3-Keto-beta-D-galactose  (cytosol)

Phenylpropanoid biosynthesis
1. beta-D-Glucosyl-2-coumarinate glucohydrolase (rxn03402), EC 3.2.1.21
   H2O + beta-D-Glucosyl-2-coumarinate => D-Glucose + 2-Coumarinate  (cytosol)
2. S-adenosyl-L-methionine:caffeoyl-CoA 3-O-methyltransferase (rxn04432), EC 2.1.1.104
   S-Adenosyl-L-methionine + 5-Hydroxyferuloyl-CoA <=> S-Adenosyl-homocysteine + H+ + Sinapoyl-CoA  (cytosol)

Chlorocyclohexane and chlorobenzene degradation
1. Chloroacetic acid halidohydrolase (rxn03599), EC 3.8.1.2, 3.8.1.3
   H2O + Chloroacetic acid <=> H+ + Cl- + Glycolate  (cytosol)

Styrene degradation
1. 2-Hydroxy-6-oxoocta-2,4,7-trienoate formylhydrolase (rxn03663), EC 3.7.1.9
   H2O + 2-Hydroxy-6-oxoocta-2,4,7-trienoate => H+ + Acrylate + Oxopent-4-enoate  (cytosol)
2. phenylacetonitrile aminohydrolase (rxn07645), EC 3.5.5.1
   NH3 + PACT => 2 H2O + H+ + Benzyl cyanide  (cytosol)

poly(ribitol phosphate) wall teichoic acid biosynthesis I (B. subtilis)
1. UDP-N-acetyl-D-mannosamine:N-acetyl-beta-D- (rxn03852), EC 2.4.1.187
   UDP-N-acetyl-D-mannosamine + Undecaprenyl diphospho N-acetyl-glucosamine <=> UDP + N-Acetyl-beta-D-mannosaminyl-1,4-N-acetyl-D- glucosaminyldiphosphoundecaprenol  (cytosol)

Butirosin and neomycin biosynthesis
1. FMNH2:NAD+ oxidoreductase (rxn03974), EC 1.5.1.29
   NADH + FMN + H+ => NAD + FMNH2  (cytosol)
2. FMNH2:NADP+ oxidoreductase (rxn03975), EC 1.5.1.29
   NADPH + FMN + H+ => NADP + FMNH2  (cytosol)

Xylene degradation
1. 2-Hydroxy-5-methyl-cis,cis-muconic-semialdehyde formylhydrolase (rxn04096), EC 3.7.1.9
   H2O + 2-Hydroxy-5-methyl-cis,cis-muconic semialdehyde => Formate + H+ + 2-Hydroxy-cis-hex-2,4-dienoate  (cytosol)

Limonene and pinene degradation
1. Aldehyde:NAD+ oxidoreductase (rxn04234), EC 1.2.1.3
   H2O + NAD + Perillaldehyde => NADH + 2 H+ + Perillic acid  (cytosol)
2. 4-isopropenyl-7-methyloxepan-2-one lactonohydrolase (rxn14136), EC 3.1.1.83
   H2O + (4S,7R)-4-Isopropenyl-7-methyl-2-oxo-oxepanone => (3S)-6-Hydroxy-3-isopropenyl-heptanoate  (cytosol)

Biosynthesis of ansamycins
1. sedoheptulose-7-phosphate:D-glyceraldehyde-3-phosphate (rxn04443), EC 2.2.1.1
   ribose-5-phosphate + Aminofructose 6-phosphate => Sedoheptulose7-phosphate + Iminoerythrose 4-phosphate  (cytosol)

adenosylcobalamin biosynthesis II (aerobic)
1. S-adenosyl-L-methionine:precorrin-1 C-methyltransferase (rxn05006), EC 2.1.1.107
   S-Adenosyl-homocysteine + H+ + Precorrin 2 => S-Adenosyl-L-methionine + Precorrin 1  (cytosol)
2. S-adenosyl-L-methionine:uroporphyrinogen-III C-methyltransferase (rxn05005), EC 2.1.1.107
   S-Adenosyl-homocysteine + H+ + Precorrin 1 => S-Adenosyl-L-methionine + UroporphyrinogenIII  (cytosol)

long-chain fatty acid activation
1. fatty-acid--CoA ligase (tetradecanoate) (rxn05736), EC 6.2.1.3
   ATP + CoA + H+ + Myristic acid => PPi + AMP + Myristoyl-CoA  (cytosol)

N-Glycan biosynthesis
1. GDPmannose:dolichyl-phosphate O-beta-D-mannosyltransferase (rxn05918), EC 2.4.1.83
   GDP-mannose + Dolichyl phosphate <=> GDP + Dolichyl phosphate D-mannose  (cytosol)

S-adenosyl-L-methionine cycle I
1. S-(5-deoxy-D-ribos-5-yl)-L-homocysteine homocysteine-lyase (rxn05958), EC 4.4.1.21
   S-Ribosylhomocysteine => Homocysteine + 4-5-dihydroxy-2-3-pentanedione  (cytosol)

Ether lipid metabolism
1. rxn06663, EC 1.1.1.101
   NADPH + H+ + O-Alkylglycerone phosphate => NADP + 1-Alkyl-sn-glycero-3-phosphate  (cytosol)
2. Acetyl-CoA:1-alkyl-sn-glycero-3-phosphate 2-O-acetyltransferase (rxn06664), EC 2.3.1.51
   Acyl-CoA + 1-Alkyl-sn-glycero-3-phosphate => CoA + 2-Acyl-1-alkyl-sn-glycero-3-phosphate  (cytosol)

Glycosphingolipid biosynthesis - ganglio series
1. N-Acetyl-D-galactosaminyl-(N-acetylneuraminyl)-D-galactosyl-D- (rxn06737), EC 3.2.1.52
   H2O + GM2 => N-Acetyl-D-chondrosamine + GM3  (cytosol)

Penicillin and cephalosporin biosynthesis
1. Penicillin hydrolase (rxn07099), EC 3.5.2.6
   H2O + Penam => H+ + Penicilloic acid  (cytosol)

UREA CYCLE
1. rxn07456, EC 6.3.5.5
   2 ATP + NH3 + H2CO3 => 2 ADP + Phosphate + H+ + Carbamoylphosphate  (cytosol)

vancomycin resistance I
1. D-Ala-D-Ala dipeptidase (rxn07466), EC 3.4.13.22, 3.4.17.14
   H2O + Ala-Ala <=> 2 D-Alanine  (cytosol)

superpathway of fatty acid biosynthesis II (plant)
1. enoyl-[acyl-carrier-protein] reductase (NADH) (n-C16:0) (rxn08392), EC 1.3.1.9
   NADH + H+ + (2E)-Hexadecenoyl-[acp] => NAD + Palmitoyl-ACP  (cytosol)
2. fatty-acyl-ACP hydrolase (rxn08436), EC 3.1.2.14
   H2O + Palmitoyl-ACP => H+ + Palmitate + ACP  (cytosol)

superpathway of phospholipid biosynthesis I (bacteria)
1. stearoyl-glycerol-3-phosphate O-acyltransferase (rxn10204), EC 2.3.1.15
   Glycerol-3-phosphate + strcoa => CoA + 1-octadecanoyl-sn-glycerol 3-phosphate  (cytosol)

Retinol metabolism
1. retinol: NADP+ oxidoreductase (rxn11890), EC 1.1.1.-, 1.1.1.300
   NADPH + H+ + Retinal => NADP + Retinol  (cytosol)

sulfide oxidation III (persulfide dioxygenase)
1. S-sulfanylglutathione:oxygen oxidoreductase (rxn14050), EC 1.13.11.18
   H2O + O2 + S-Sulfanylglutathione => GSH + Sulfite  (cytosol)

ketogluconate metabolism
1. 2-dehydro-L-idonate:NADP+ 5-oxidoreductase (rxn14063), EC 1.1.1.274
   NADP + L-Sorbosonate <=> NADPH + H+ + 2,5-diketo-D-gluconate  (cytosol)

ATP biosynthesis
1. ATP synthase (four protons for one ATP) (periplasm) (rxn08173), EC 3.6.3.14, 7.1.2.2
   ADP [cytosol] + Phosphate [cytosol] + 4 H+ [extracellularC] => H2O [cytosol] + ATP [cytosol] + 3 H+ [cytosol]

L-leucine degradation I
1. 4-Methyl-2-oxopentanoate:NAD+ oxidoreductase (rxn01207_1), EC 1.2.1.25
   ADP + Phosphate + Isovaleryl-CoA => ATP + CoA + Isovaleric acid  (cytosol)